# Grk6
Organism: Mus musculus (translated from human by orthology)
Identifier: O70293
Protein name: G protein-coupled receptor kinase 6

Regulation collected from pathway and interaction resources:
Phosphorylation at Ser484 by Grk6 [HPRD, KEA, PhosphoSite, SIGNOR, phosphoELM; PMID 10334944, 18669648, 18691976, 17081983]
Phosphorylation at Thr485 by Grk6 [HPRD, KEA, PhosphoSite, RLIMS-P, SIGNOR, phosphoELM; PMID 10334944, 18669648, 17081983]